A KEGG organism pathway
Organism: Candidatus Phytoplasma fraxini (Prokaryotes > Bacteria > Mycoplasmatota > Phytoplasma)
The steps and any description are KEGG's general ones. This genome's genes are matched to them by orthology.
Only part of this genome's gene assignments is listed here.

[Genes]
  secA (AshY1_03890): preprotein translocase subunit SecA [K03070; EC 7.4.2.8]
  ftsY (AshY1_03760): fused signal recognition particle receptor [K03110]

Name of this pathway: Bacterial secretion system - Candidatus Phytoplasma fraxini
KEGG pathway pfra03070
Class: Environmental Information Processing > Membrane transport
